L-cysteine biosynthesis in Parafrankia irregularis

Class: Amino-acid biosynthesis. Proteins placed by automatic annotation (unreviewed entries).

Sub-pathway: L-cysteine from L-homocysteine and L-serine
Step 1 of 2: cystathionine beta-synthase (EC 4.2.1.22). Genes: Ga0074812_13738 (A0A0S4QYR5)
  L-homocysteine + L-serine = L,L-cystathionine + H2O [RHEA:10112]
